A KEGG organism pathway
Organism: Oleiphilus messinensis (Prokaryotes > Bacteria > other Gammaproteobacteria > Oleiphilus)
The steps and any description are KEGG's general ones. This genome's genes are matched to them by orthology.

[Reaction sequence 1]
1) Acetyl-CoA + Oxaloacetate <=> Citrate. Citrate + CoA <=> Acetyl-CoA + H2O + Oxaloacetate (R00351, EC 2.3.3.1, 2.3.3.5). Catalysed by citrate synthase: OLMES_3439; 2-methylcitrate synthase: OLMES_5291.
2) Citrate <=> Isocitrate. Citrate <=> cis-Aconitate + H2O (R01325, EC 4.2.1.3). Catalysed by aconitate hydratase 2 / 2-methylisocitrate dehydratase: OLMES_2230. Then: Isocitrate <=> cis-Aconitate + H2O (R01900, EC 4.2.1.3). Catalysed by aconitate hydratase 2 / 2-methylisocitrate dehydratase: OLMES_2230. Alternatively: Citrate <=> Isocitrate (R01324, EC 4.2.1.3). Catalysed by aconitate hydratase 2 / 2-methylisocitrate dehydratase: OLMES_2230.
3) Isocitrate => 2-Oxoglutarate. Isocitrate + NADP+ <=> Oxalosuccinate + NADPH + H+ (R01899, EC 1.1.1.42). Catalysed by isocitrate dehydrogenase: OLMES_2059, OLMES_5514. Then: Oxalosuccinate <=> 2-Oxoglutarate + CO2 (R00268, EC 1.1.1.42). Catalysed by isocitrate dehydrogenase: OLMES_2059, OLMES_5514. Alternatively: Isocitrate + NADP+ <=> 2-Oxoglutarate + CO2 + NADPH + H+ (R00267, EC 1.1.1.42). Catalysed by isocitrate dehydrogenase: OLMES_2059, OLMES_5514.
4) 2-Oxoglutarate + Enzyme N6-(lipoyl)lysine => [Dihydrolipoyllysine-residue succinyltransferase] S-succinyldihydrolipoyllysine. 2-Oxoglutarate + Thiamin diphosphate <=> 3-Carboxy-1-hydroxypropyl-ThPP + CO2 (R00621, EC 1.2.4.2). Catalysed by 2-oxoglutarate dehydrogenase E1 component: OLMES_3434. Then: 3-Carboxy-1-hydroxypropyl-ThPP + Enzyme N6-(lipoyl)lysine <=> [Dihydrolipoyllysine-residue succinyltransferase] S-succinyldihydrolipoyllysine + Thiamin diphosphate (R03316, EC 1.2.4.2). Catalysed by 2-oxoglutarate dehydrogenase E1 component: OLMES_3434. Alternatively: 2-Oxoglutarate + Enzyme N6-(lipoyl)lysine <=> [Dihydrolipoyllysine-residue succinyltransferase] S-succinyldihydrolipoyllysine + CO2 (R01700, EC 1.2.4.2). Catalysed by 2-oxoglutarate dehydrogenase E1 component: OLMES_3434.
5) [Dihydrolipoyllysine-residue succinyltransferase] S-succinyldihydrolipoyllysine <=> Succinyl-CoA + Enzyme N6-(dihydrolipoyl)lysine. Succinyl-CoA + Enzyme N6-(dihydrolipoyl)lysine <=> CoA + [Dihydrolipoyllysine-residue succinyltransferase] S-succinyldihydrolipoyllysine (R02570, EC 2.3.1.61). Catalysed by 2-oxoglutarate dehydrogenase E2 component (dihydrolipoamide succinyltransferase): OLMES_3433.
6) Enzyme N6-(dihydrolipoyl)lysine <=> Enzyme N6-(lipoyl)lysine. Enzyme N6-(dihydrolipoyl)lysine + NAD+ <=> Enzyme N6-(lipoyl)lysine + NADH + H+ (R07618, EC 1.8.1.4). Catalysed by dihydrolipoyl dehydrogenase: OLMES_3432.
7) Succinyl-CoA <=> Succinate. ATP + Succinate + CoA <=> ADP + Orthophosphate + Succinyl-CoA (R00405, EC 6.2.1.5). Catalysed by succinyl-CoA synthetase alpha subunit: OLMES_3430; succinyl-CoA synthetase beta subunit: OLMES_3431.
8) Succinate <=> Fumarate. Quinone + Succinate <=> Hydroquinone + Fumarate (R02164, EC 1.3.5.1). Catalysed by succinate dehydrogenase flavoprotein subunit: OLMES_3436; succinate dehydrogenase iron-sulfur subunit: OLMES_3435; succinate dehydrogenase cytochrome b subunit: OLMES_3438; succinate dehydrogenase membrane anchor subunit: OLMES_3437.
9) Fumarate <=> (S)-Malate. (S)-Malate <=> Fumarate + H2O (R01082, EC 4.2.1.2). Catalysed by fumarate hydratase, class I: OLMES_3479; fumarate hydratase, class II: OLMES_5191.
10) (S)-Malate => Oxaloacetate. (S)-Malate + NAD+ <=> Oxaloacetate + NADH + H+ (R00342, EC 1.1.1.37). Catalysed by malate dehydrogenase: OLMES_0200. Alternatively: (S)-Malate + Quinone <=> Oxaloacetate + Hydroquinone (R00361, EC 1.1.5.4). Catalysed by malate dehydrogenase (quinone): OLMES_2653, OLMES_4453.

[Reaction sequence 2]
1) Pyruvate + Thiamin diphosphate => 2-(alpha-Hydroxyethyl)thiamine diphosphate. Pyruvate + Thiamin diphosphate <=> 2-(alpha-Hydroxyethyl)thiamine diphosphate + CO2 (R00014, EC 1.2.4.1). Catalysed by pyruvate dehydrogenase E1 component: OLMES_1512.
2) 2-(alpha-Hydroxyethyl)thiamine diphosphate + Enzyme N6-(lipoyl)lysine <=> [Dihydrolipoyllysine-residue acetyltransferase] S-acetyldihydrolipoyllysine + Thiamin diphosphate (R03270, EC 1.2.4.1). Catalysed by pyruvate dehydrogenase E1 component: OLMES_1512.
3) [Dihydrolipoyllysine-residue acetyltransferase] S-acetyldihydrolipoyllysine <=> Acetyl-CoA + Enzyme N6-(dihydrolipoyl)lysine. Acetyl-CoA + Enzyme N6-(dihydrolipoyl)lysine <=> CoA + [Dihydrolipoyllysine-residue acetyltransferase] S-acetyldihydrolipoyllysine (R02569, EC 2.3.1.12). Catalysed by pyruvate dehydrogenase E2 component (dihydrolipoyllysine-residue acetyltransferase): OLMES_1513.
  Alternative to steps 1-3: Pyruvate => Acetyl-CoA. Pyruvate + CoA + NAD+ <=> Acetyl-CoA + CO2 + NADH + H+ (R00209, EC 1.2.1.104). Catalysed by pyruvate dehydrogenase E1 component: OLMES_1512; dihydrolipoyl dehydrogenase: OLMES_3432; pyruvate dehydrogenase E2 component (dihydrolipoyllysine-residue acetyltransferase): OLMES_1513.
4) Enzyme N6-(dihydrolipoyl)lysine <=> Enzyme N6-(lipoyl)lysine. Reaction R07618 (OLMES_3432), as in step 6 of reaction sequence 1.

[Further reactions]
  Oxaloacetate => Phosphoenolpyruvate. ATP + Oxaloacetate <=> ADP + Phosphoenolpyruvate + CO2 (R00341, EC 4.1.1.49). Catalysed by phosphoenolpyruvate carboxykinase (ATP): OLMES_0333.
  Pyruvate => Oxaloacetate. ATP + Pyruvate + HCO3- <=> ADP + Orthophosphate + Oxaloacetate (R00344, EC 6.4.1.1). Catalysed by pyruvate carboxylase subunit A: OLMES_5311; pyruvate carboxylase subunit B: OLMES_5310.

This pathway is Citrate cycle (TCA cycle) - Oleiphilus messinensis.
KEGG pathway ome00020
Class: Metabolism > Carbohydrate metabolism

[Modules complete in this genome]
  Citrate cycle, first carbon oxidation, oxaloacetate => 2-oxoglutarate (M00010)
  Citrate cycle, second carbon oxidation, 2-oxoglutarate => oxaloacetate (M00011)
  Gluconeogenesis, oxaloacetate => fructose-6P (M00003)
  Citrate cycle (TCA cycle, Krebs cycle) (M00009)
  Pyruvate oxidation, pyruvate => acetyl-CoA (M00307)
  Methylcitrate cycle (M00982)
